Organism: Clostridium colicanis DSM 13634. Proteins placed by automatic annotation (unreviewed entries).

Sub-pathway: L-cysteine from L-serine
Step 1 of 2: serine O-acetyltransferase (EC 2.3.1.30). Genes: cysE_1 (CLCOL_12210, A0A151AN98)
  L-serine + acetyl-CoA = O-acetyl-L-serine + CoA [RHEA:24560]
Step 2 of 2: cysteine synthase (EC 2.5.1.47). Genes: cysK1 (CLCOL_11760, A0A151AP74)
  O-acetyl-L-serine + hydrogen sulfide = L-cysteine + acetate [RHEA:14829]

Pathway: L-cysteine biosynthesis (amino-acid biosynthesis) in Clostridium colicanis DSM 13634.
